Organism: Nocardia ninae NBRC 108245. Proteins placed by automatic annotation (unreviewed entries).

Sub-pathway: CoA from (R)-pantothenate
Step 1 of 5: pantothenate kinase (EC 2.7.1.33). Genes: coaX (NN4_18390, A0A511M9L0), coaA (NN4_42450, A0A511MII3)
  (R)-pantothenate + ATP = (R)-4'-phosphopantothenate + ADP + H(+) [RHEA:16373]
Step 3 of 5: phosphopantothenoylcysteine decarboxylase (EC 4.1.1.36); phosphopantothenate--cysteine ligase (CTP) (EC 6.3.2.5). Genes: coaBC (NN4_81530, A0A511MSS1)
  N-[(R)-4-phosphopantothenoyl]-L-cysteine + H(+) = (R)-4'-phosphopantetheine + CO2 [RHEA:16793]
  (R)-4'-phosphopantothenate + L-cysteine + CTP = N-[(R)-4-phosphopantothenoyl]-L-cysteine + CMP + diphosphate + H(+) [RHEA:19397]
Step 4 of 5: pantetheine-phosphate adenylyltransferase (EC 2.7.7.3). Genes: coaD (NN4_88390, A0A511MUQ1)
  (R)-4'-phosphopantetheine + ATP + H(+) = 3'-dephospho-CoA + diphosphate [RHEA:19801]
Step 5 of 5: dephospho-CoA kinase (EC 2.7.1.24). Genes: coaE (NN4_23590, A0A511MB57)
  3'-dephospho-CoA + ATP = ADP + CoA + H(+) [RHEA:18245]

Pathway: coenzyme A biosynthesis (cofactor biosynthesis) in Nocardia ninae NBRC 108245.
